C5-Branched dibasic acid metabolism - Microbacterium horticulturae
KEGG pathway mhot00660
Organism: Microbacterium horticulturae (Prokaryotes > Bacteria > Actinomycetota > Microbacterium)
Projected from a reference pathway through KEGG orthologs, so not all of it need apply to this organism.
Only part of this genome's gene assignments is listed here.
Class: Metabolism > Carbohydrate metabolism

## Reactions
* (R)-2-Methylmalate <=> 2-Methylmaleate. (R)-2-Methylmalate <=> 2-Methylmaleate + H2O (R03896, EC 4.2.1.35). Catalysed by 3-isopropylmalate/(R)-2-methylmalate dehydratase large subunit: leuC (PU630_08950); 3-isopropylmalate/(R)-2-methylmalate dehydratase small subunit: leuD (PU630_08945).
* 2-Methylmaleate <=> D-erythro-3-Methylmalate. 2-Methylmaleate + H2O <=> D-erythro-3-Methylmalate (R03898, EC 4.2.1.35). Catalysed by 3-isopropylmalate/(R)-2-methylmalate dehydratase large subunit: leuC; 3-isopropylmalate/(R)-2-methylmalate dehydratase small subunit: leuD.
* Pyruvate => (S)-2-Acetolactate. (S)-2-Acetolactate + CO2 <=> 2 Pyruvate (R00226, EC 2.2.1.6). Catalysed by acetolactate synthase I/III small subunit: ilvN (PU630_09130).
* Itaconate <=> Itaconyl-CoA. ATP + Itaconate + CoA <=> ADP + Orthophosphate + Itaconyl-CoA (R02404, EC 6.2.1.5). Catalysed by succinyl-CoA synthetase alpha subunit: sucD (PU630_12580); succinyl-CoA synthetase beta subunit: sucC (PU630_12585).
